2697500.4 (emmamglass/ProbioticsAndWomensHealth): Fructose and mannose metabolism
Organism: Bhargavaea massiliensis
9 reactions and 12 genes.
The model file names no subsystems; reactions are grouped by the subsystem or pathway that their identifiers have in BiGG, VMH, KEGG or MetaCyc, so a group may be only a fragment of its pathway.
Identifiers like pgq:FK545_03245 are KEGG genes, often of other species, which seem to stand in for this genome's matching genes.

1. D-Allose-6-Phosphate Aldose-Ketose-Isomerase (rxn08113_c), EC 5.3.1.-
   D-Allose 6-phosphate ⇌ Allulose 6-phosphate  (cytosol)
   Genes: pgq:FK545_03245 or pcay:FRD00_24375 or dca:Desca_2643

2. Protein-N(pai)-phosphohistidine:sugar N(pai)-phosphotransferase (rxn15351_c), EC 2.7.1.69
   beta-D-Mannose + Protein N-pros-phosphohistidine ⇌ D-mannose-6-phosphate + Protein histidine  (cytosol)
   Genes: lalw:BTM29_03550 or lzh:D1B17_12095

3. D-mannose-6-phosphate aldose-ketose-isomerase (rxn32684_c), EC 5.3.1.8
   D-mannose-6-phosphate ⇌ 6-O-phosphonato-beta-D-fructofuranose  (cytosol)
   Genes: pft:JBW_00669 or cte:CT0309

4. ATP:D-fructose 6-phosphotransferase (rxn32658_c), EC 2.7.1.1, 2.7.1.4
   ATP + D-Fructose ⇌ ADP + H+ + 6-O-phosphonato-beta-D-fructofuranose  (cytosol)
   Genes: psyh:D0S48_07505

5. Protein-N(pai)-phosphohistidine:sugar N(pai)-phosphotransferase (rxn06224_c), EC 2.7.1.69
   D-Mannitol + Protein N-pros-phosphohistidine ⇌ 1-O-phosphonato-D-mannitol + Protein histidine  (cytosol)
   Genes: dat:HRM2_08670

6. Protein-N(pai)-phosphohistidine:sugar N(pai)-phosphotransferase (rxn06348_c), EC 2.7.1.69
   D-Fructose + Protein N-pros-phosphohistidine ⇌ D-fructose-1-phosphate + Protein histidine  (cytosol)
   Genes: spsy:AZE41_06525

7. Fructose-1-Phosphate Kinase (rxn30019_c), EC 2.7.1.56
   D-fructose-1-phosphate + ATP ⇌ D-fructose-1,6-bisphosphate + ADP + H+  (cytosol)
   Genes: pmar:B0X71_10310

8. D-Fructose 1-phosphate D-glyceraldehyde-3-phosphate-lyase (rxn38459_c), EC 4.1.2.13
   D-fructose-1-phosphate ⇌ Glycerone-phosphate + D-Glyceraldehyde  (cytosol)
   Genes: bmet:BMMGA3_16125

9. Mannose-1-Phosphate Guanylyltransferase (rxn33633_c), EC 2.7.7.13
   D-Mannose1-phosphate + GTP → PPi + GDP-mannose  (cytosol)
   Genes: pft:JBW_00669 or cte:CT0309